Fatty acid biosynthesis in Candidatus Amoebophilus asiaticus 5a2
Subsystem of KBase model GCF_000020565.1, a genome-scale metabolic model of Candidatus Amoebophilus asiaticus 5a2. It holds 29 reactions and 9 genes.
The model file names no subsystems; reactions are grouped by the subsystem or pathway that their identifiers have in BiGG, VMH, KEGG or MetaCyc, so a group may be only a fragment of its pathway.

1. biotin-carboxyl-carrier-protein:carbon-dioxide ligase (ADP-forming), EC 6.3.4.14
   ATP + H2CO3 + Holo-[carboxylase] <-> ADP + Phosphate + H+ + Carboxybiotin-carboxyl-carrier protein  (cytosol)
   Genes: AASI_RS03685 and AASI_RS03690

2. Dodecanoyl-[acyl-carrier protein]:malonyl-CoA C-acyltransferase(decarboxylating, oxoacyl- and enoyl-reducing), EC 1.3.1.9, 2.3.1.86
   NADH + 2 H+ + (2E)-Dodecenoyl-[acp] -> NAD + Dodecanoyl-ACP  (cytosol)
   Genes: AASI_RS00285

3. dodecanoyl-[acyl-carrier-protein]:malonyl-[acyl-carrier-protein] C-acyltransferase (decarboxylating), EC 2.3.1.179, 2.3.1.180, 2.3.1.41
   Dodecanoyl-ACP + Malonyl-acyl-carrierprotein- -> CO2 + 3-oxotetradecanoyl-acp + ACP  (cytosol)
   Genes: AASI_RS06185 and AASI_RS03675 and AASI_RS00570

4. (3R)-3-Hydroxytetradecanoyl-[acyl-carrier-protein]:NADP+ oxidoreductase, EC 1.1.1.100, 2.3.1.85, 2.3.1.86
   NADP + HMA <-> NADPH + 3-oxotetradecanoyl-acp  (cytosol)
   Genes: AASI_RS00520

5. [Acyl-carrier-protein] acetyltransferase
   CoA + H+ + hexadecanoyl-acp <-> Palmitoyl-CoA + ACP  (cytosol)
   Genes: AASI_RS00970

6. Malonyl-CoA:[acyl-carrier-protein] S-malonyltransferase, EC 2.3.1.39, 2.3.1.85, 2.3.1.86
   H+ + Malonyl-CoA + ACP <-> CoA + Malonyl-acyl-carrierprotein-  (cytosol)
   Genes: AASI_RS00970

7. butyryl-[acyl-carrier protein]:malonyl-[acyl-carrier-protein] C-acyltransferase (decarboxylating), EC 2.3.1.179, 2.3.1.180, 2.3.1.41
   Butyryl-ACP + Malonyl-acyl-carrierprotein- -> CO2 + 3-Oxohexanoyl-[acp] + ACP  (cytosol)
   Genes: AASI_RS06185 and AASI_RS03675 and AASI_RS00570

8. (3R)-3-Hydroxyhexanoyl-[acyl-carrier-protein]:NADP+ oxidoreductase, EC 1.1.1.100, 2.3.1.85, 2.3.1.86
   NADP + D-3-Hydroxyhexanoyl-[acp] <-> NADPH + 3-Oxohexanoyl-[acp]  (cytosol)
   Genes: AASI_RS00520

9. acetyl-CoA:[acyl-carrier-protein] S-acetyltransferase, EC 2.3.1.179, 2.3.1.180, 2.3.1.38
   Acetyl-CoA + ACP <-> CoA + Acetyl-ACP  (cytosol)
   Genes: AASI_RS06185 and AASI_RS03675 and AASI_RS00570

10. Acyl-[acyl-carrier-protein]:malonyl-[acyl-carrier-protein] C-acyltransferase (decarboxylating), EC 2.3.1.179, 2.3.1.180, 2.3.1.41
   Malonyl-acyl-carrierprotein- + Acetyl-ACP -> CO2 + Acetoacetyl-ACP + ACP  (cytosol)
   Genes: AASI_RS06185 and AASI_RS03675 and AASI_RS00570

11. (3R)-3-Hydroxybutanoyl-[acyl-carrier protein]:NADP+ oxidoreductase, EC 1.1.1.100, 2.3.1.85, 2.3.1.86
   NADP + (R)-3-Hydroxybutanoyl-[acyl-carrier protein] <-> NADPH + Acetoacetyl-ACP  (cytosol)
   Genes: AASI_RS00520

12. fatty-acyl-ACP synthase (n-C14:0ACP), mitochondrial
   H2O + 2 NADP + CO2 + Myristoyl-ACP + ACP -> 2 NADPH + 2 H+ + Dodecanoyl-ACP + Malonyl-acyl-carrierprotein-  (cytosol)

13. hexanoyl-[acyl-carrier protein]:malonyl-[acyl-carrier-protein] C-acyltransferase (decarboxylating), EC 2.3.1.179, 2.3.1.180, 2.3.1.41
   H+ + Hexanoyl-ACP + Malonyl-acyl-carrierprotein- -> CO2 + 3-oxooctanoyl-acp + ACP  (cytosol)
   Genes: AASI_RS06185 and AASI_RS03675 and AASI_RS00570

14. (3R)-3-Hydroxyoctanoyl-[acyl-carrier-protein]:NADP+ oxidoreductase, EC 1.1.1.100, 2.3.1.85, 2.3.1.86
   NADP + (R)-3-Hydroxyoctanoyl-[acyl-carrier protein] <-> NADPH + H+ + 3-oxooctanoyl-acp  (cytosol)
   Genes: AASI_RS00520

15. Decanoyl-[acyl-carrier protein]:malonyl-[acyl-carrier-protein] C-acyltransferase (decarboxylating), EC 2.3.1.179, 2.3.1.180, 2.3.1.41
   Decanoyl-ACP + Malonyl-acyl-carrierprotein- -> CO2 + 3-oxododecanoyl-acp + ACP  (cytosol)
   Genes: AASI_RS06185 and AASI_RS03675 and AASI_RS00570

16. (3R)-3-Hydroxydodecanoyl-[acyl-carrier-protein]:NADP+ oxidoreductase, EC 1.1.1.100, 2.3.1.85, 2.3.1.86
   NADP + D-3-Hydroxydodecanoyl-[acp] <-> NADPH + 3-oxododecanoyl-acp  (cytosol)
   Genes: AASI_RS00520

17. Tetradecanoyl-[acyl-carrier protein]:malonyl-[acyl-carrier-protein] C-acyltransferase (decarboxylating), EC 2.3.1.179, 2.3.1.180, 2.3.1.41
   Myristoyl-ACP + Malonyl-acyl-carrierprotein- -> CO2 + 3-oxohexadecanoyl-acp + ACP  (cytosol)
   Genes: AASI_RS06185 and AASI_RS03675 and AASI_RS00570

18. (3R)-3-Hydroxypalmitoyl-[acyl-carrier-protein]:NADP+ oxidoreductase, EC 1.1.1.100, 2.3.1.85, 2.3.1.86
   NADP + R-3-hydroxypalmitoyl-acyl-carrierprotein- <-> NADPH + 3-oxohexadecanoyl-acp  (cytosol)
   Genes: AASI_RS00520

19. Octanoyl-[acyl-carrier protein]:malonyl-[acyl-carrier-protein] C-acyltransferase (decarboxylating), EC 2.3.1.179, 2.3.1.180, 2.3.1.41
   Octanoyl-ACP + Malonyl-acyl-carrierprotein- -> CO2 + 3-oxodecanoyl-acp + ACP  (cytosol)
   Genes: AASI_RS06185 and AASI_RS03675 and AASI_RS00570

20. (3R)-3-Hydroxydecanoyl-[acyl-carrier-protein]:NADP+ oxidoreductase, EC 1.1.1.100, 2.3.1.85, 2.3.1.86
   NADP + (R)-3-Hydroxydecanoyl-[acyl-carrier protein] <-> NADPH + H+ + 3-oxodecanoyl-acp  (cytosol)
   Genes: AASI_RS00520

21. Decanoyl-[acyl-carrier protein]:malonyl-CoA C-acyltransferase(decarboxylating, oxoacyl- and enoyl-reducing), EC 1.3.1.9, 2.3.1.86
   NADH + 2 H+ + (2E)-Decenoyl-[acp] -> NAD + Decanoyl-ACP  (cytosol)
   Genes: AASI_RS00285

22. Butyryl-[acyl-carrier protein]:malonyl-CoA C-acyltransferase(decarboxylating, oxoacyl- and enoyl-reducing), EC 1.3.1.9, 2.3.1.86
   NADH + 2 H+ + But-2-enoyl-[acyl-carrier protein] -> NAD + Butyryl-ACP  (cytosol)
   Genes: AASI_RS00285

23. rxn07579, EC 1.3.1.-, 1.3.1.9
   NADH + H+ + (2E)-Octadecenoyl-[acp] <-> NAD + Stearoyl-[acyl-carrier protein]  (cytosol)
   Genes: AASI_RS00285

24. fatty-acid--CoA ligase (hexadecenoate), peroxisomal
   ATP + CoA + hexadecenoate -> PPi + AMP + Hexadecenoyl-CoA  (cytosol)
   Genes: AASI_RS04105

25. Octanoyl-[acyl-carrier protein]:malonyl-CoA C-acyltransferase(decarboxylating, oxoacyl- and enoyl-reducing), EC 1.3.1.9, 2.3.1.86
   NADH + H+ + (2E)-Octenoyl-[acp] -> NAD + Octanoyl-ACP  (cytosol)
   Genes: AASI_RS00285

26. Palmitate:CoA ligase (AMP-forming), EC 6.2.1.3
   ATP + CoA + Palmitate -> PPi + AMP + H+ + Palmitoyl-CoA  (cytosol)
   Genes: AASI_RS04105

27. Hexadecanoyl-[acyl-carrier protein]:malonyl-CoA C-acyltransferase(decarboxylating, oxoacyl- and enoyl-reducing), EC 1.3.1.9, 2.3.1.86
   NADH + H+ + (2E)-Hexadecenoyl-[acp] -> NAD + hexadecanoyl-acp  (cytosol)
   Genes: AASI_RS00285

28. Tetradecanoyl-[acyl-carrier protein]:malonyl-CoA C-acyltransferase(decarboxylating, oxoacyl- and enoyl-reducing), EC 1.3.1.9, 2.3.1.86
   NADH + 2 H+ + (2E)-Tetradecenoyl-[acp] -> NAD + Myristoyl-ACP  (cytosol)
   Genes: AASI_RS00285

29. Hexanoyl-[acyl-carrier protein]:malonyl-CoA C-acyltransferase(decarboxylating, oxoacyl- and enoyl-reducing), EC 1.3.1.9, 2.3.1.86
   NADH + H+ + (2E)-Hexenoyl-[acp] -> NAD + Hexanoyl-ACP  (cytosol)
   Genes: AASI_RS00285